Xylene degradation - Weissella soli
KEGG pathway wso00622
Organism: Weissella soli (Prokaryotes > Bacteria > Bacilli > Weissella)
Derived from the reference map by orthology, which does not show that the pathway is active here.
Only part of this genome's gene assignments is listed here.
Class: Metabolism > Xenobiotics biodegradation and metabolism

## Reactions
- 2-Hydroxy-2,4-pentadienoate => 4-Hydroxy-2-oxopentanoate. 2-Hydroxy-2,4-pentadienoate + H2O <=> 4-Hydroxy-2-oxopentanoate (R02601, EC 4.2.1.80). Catalysed by 2-keto-4-pentenoate hydratase: WSWS_01413.
- 4-Methylcatechol => 2-Hydroxy-5-methyl-cis,cis-muconic semialdehyde. 4-Methylcatechol + Oxygen <=> 2-Hydroxy-5-methyl-cis,cis-muconic semialdehyde (R05295, EC 1.13.11.2). Catalysed by catechol 2,3-dioxygenase: catE (WSWS_00974).
- 2-Hydroxy-5-methyl-cis,cis-muconate <=> 2-Oxo-5-methyl-cis-muconate (R05389, EC 5.3.2.6). Catalysed by 4-oxalocrotonate tautomerase: WSWS_00878.
- 2,3-Dihydroxytoluene => 2-Hydroxy-6-keto-2,4-heptadienoate. 2,3-Dihydroxytoluene + Oxygen <=> 2-Hydroxy-6-keto-2,4-heptadienoate (R04089, EC 1.13.11.2). Catalysed by catechol 2,3-dioxygenase: catE.
